A KEGG organism pathway
Organism: Rivularia sp. PCC 7116 (Prokaryotes > Bacteria > Cyanobacteriota > Rivularia)
Genes are placed on KEGG's reference pathway by orthology. The organism may not use every step.

Reaction sequence 1:
Step 1: GTP => Formamidopyrimidine nucleoside triphosphate. GTP + H2O <=> Formamidopyrimidine nucleoside triphosphate (R00428, EC 3.5.4.16). Catalysed by GTP cyclohydrolase IA: Riv7116_2271, Riv7116_2411, Riv7116_3794.
Step 2: Formamidopyrimidine nucleoside triphosphate => 2,5-Diaminopyrimidine nucleoside triphosphate. Formamidopyrimidine nucleoside triphosphate + H2O <=> 2,5-Diaminopyrimidine nucleoside triphosphate + Formate (R05046, EC 3.5.4.16). Catalysed by GTP cyclohydrolase IA: Riv7116_2271, Riv7116_2411, Riv7116_3794.
Step 3: 2,5-Diaminopyrimidine nucleoside triphosphate <=> 2,5-Diamino-6-(5'-triphosphoryl-3',4'-trihydroxy-2'-oxopentyl)-amino-4-oxopyrimidine (R05048, EC 3.5.4.16). Catalysed by GTP cyclohydrolase IA: Riv7116_2271, Riv7116_2411, Riv7116_3794.
Step 4: 2,5-Diamino-6-(5'-triphosphoryl-3',4'-trihydroxy-2'-oxopentyl)-amino-4-oxopyrimidine => 7,8-Dihydroneopterin 3'-triphosphate. 7,8-Dihydroneopterin 3'-triphosphate + H2O <=> 2,5-Diamino-6-(5'-triphosphoryl-3',4'-trihydroxy-2'-oxopentyl)-amino-4-oxopyrimidine (R04639, EC 3.5.4.16). Catalysed by GTP cyclohydrolase IA: Riv7116_2271, Riv7116_2411, Riv7116_3794.
Step 5: 7,8-Dihydroneopterin 3'-triphosphate => 6-Carboxy-5,6,7,8-tetrahydropterin. 7,8-Dihydroneopterin 3'-triphosphate + H2O <=> 6-Carboxy-5,6,7,8-tetrahydropterin + Acetaldehyde + Triphosphate (R09959, EC 4.1.2.50). Catalysed by 6-pyruvoyltetrahydropterin/6-carboxytetrahydropterin synthase: Riv7116_0915, Riv7116_5670.
Step 6: 6-Carboxy-5,6,7,8-tetrahydropterin => 7-Carboxy-7-carbaguanine. 6-Carboxy-5,6,7,8-tetrahydropterin <=> 7-Carboxy-7-carbaguanine + Ammonia (R10002, EC 4.3.99.3). Catalysed by 7-carboxy-7-deazaguanine synthase: Riv7116_2688.
Step 7: 7-Carboxy-7-carbaguanine => 7-Cyano-7-carbaguanine. 2 ATP + Ammonia + 7-Carboxy-7-carbaguanine <=> 2 AMP + 2 Diphosphate + 7-Cyano-7-carbaguanine (R09978, EC 6.3.4.20). Catalysed by 7-cyano-7-deazaguanine synthase: Riv7116_3870.
Step 8: 7-Cyano-7-carbaguanine => 7-Aminomethyl-7-carbaguanine. 7-Aminomethyl-7-carbaguanine + 2 NADP+ <=> 7-Cyano-7-carbaguanine + 2 NADPH + 2 H+ (R07605, EC 1.7.1.13). Catalysed by 7-cyano-7-deazaguanine reductase: Riv7116_3437.

Reaction sequence 2 (genes listed for only part of it):
Step 1: GTP => Formamidopyrimidine nucleoside triphosphate. Reaction R00428 (Riv7116_2271, Riv7116_2411, Riv7116_3794), as in step 1 of reaction sequence 1.
Step 2: Formamidopyrimidine nucleoside triphosphate => 2,5-Diaminopyrimidine nucleoside triphosphate. Reaction R05046 (Riv7116_2271, Riv7116_2411, Riv7116_3794), as in step 2 of reaction sequence 1.
Step 3: 2,5-Diaminopyrimidine nucleoside triphosphate => 2,5-Diamino-6-(5'-triphosphoryl-3',4'-trihydroxy-2'-oxopentyl)-amino-4-oxopyrimidine. Reaction R05048 (Riv7116_2271, Riv7116_2411, Riv7116_3794), as in step 3 of reaction sequence 1.
Step 4: 2,5-Diamino-6-(5'-triphosphoryl-3',4'-trihydroxy-2'-oxopentyl)-amino-4-oxopyrimidine => 7,8-Dihydroneopterin 3'-triphosphate. Reaction R04639 (Riv7116_2271, Riv7116_2411, Riv7116_3794), as in step 4 of reaction sequence 1.
Step 5: 7,8-Dihydroneopterin 3'-triphosphate => Dihydroneopterin phosphate. Reaction R04638. No gene is listed for this step.
Step 6: Dihydroneopterin phosphate => 7,8-Dihydroneopterin. Reaction R04621. No gene is listed for this step.
Alternative to steps 5-6: 7,8-Dihydroneopterin 3'-triphosphate => 7,8-Dihydroneopterin. 7,8-Dihydroneopterin 3'-triphosphate + 3 H2O <=> 7,8-Dihydroneopterin + 3 Orthophosphate (R04620, EC 3.1.3.1). Catalysed by alkaline phosphatase: Riv7116_3912, Riv7116_5977; alkaline phosphatase D: Riv7116_2891.
Step 7: 7,8-Dihydroneopterin => 6-(Hydroxymethyl)-7,8-dihydropterin. 7,8-Dihydroneopterin <=> Glycolaldehyde + 6-(Hydroxymethyl)-7,8-dihydropterin (R03504, EC 4.1.2.25). Catalysed by 7,8-dihydroneopterin aldolase/epimerase/oxygenase: Riv7116_1435.
Step 8: 6-(Hydroxymethyl)-7,8-dihydropterin => 6-Hydroxymethyl-7,8-dihydropterin diphosphate. ATP + 6-(Hydroxymethyl)-7,8-dihydropterin <=> AMP + 6-Hydroxymethyl-7,8-dihydropterin diphosphate (R03503, EC 2.7.6.3). Catalysed by 2-amino-4-hydroxy-6-hydroxymethyldihydropteridine diphosphokinase: Riv7116_3535.
Step 9: From the product of step 7: 6-(Hydroxymethyl)-7,8-dihydropterin => Dihydropteroate. 6-(Hydroxymethyl)-7,8-dihydropterin + 4-Aminobenzoate <=> Dihydropteroate + H2O (R03066, EC 2.5.1.15). Catalysed by dihydropteroate synthase: Riv7116_2480.
Step 10: From the product of step 8: 6-Hydroxymethyl-7,8-dihydropterin diphosphate => Dihydropteroate. 6-Hydroxymethyl-7,8-dihydropterin diphosphate + 4-Aminobenzoate <=> Diphosphate + Dihydropteroate (R03067, EC 2.5.1.15). Catalysed by dihydropteroate synthase: Riv7116_2480.
Step 11: Dihydropteroate => Dihydrofolate. ATP + Dihydropteroate + L-Glutamate <=> ADP + Orthophosphate + Dihydrofolate (R02237, EC 6.3.2.12, 6.3.2.17). Catalysed by dihydrofolate synthase / folylpolyglutamate synthase: Riv7116_0687.
Step 12: Dihydrofolate <=> Tetrahydrofolate. Reaction R00936 or R00939. No gene is listed for this step.

Further reactions:
GTP => 2,5-Diamino-6-(5-phospho-D-ribosylamino)pyrimidin-4(3H)-one. GTP + 4 H2O <=> Formate + 2,5-Diamino-6-(5-phospho-D-ribosylamino)pyrimidin-4(3H)-one + 2 Orthophosphate (R00425, EC 3.5.4.25). Catalysed by 3,4-dihydroxy 2-butanone 4-phosphate synthase / GTP cyclohydrolase II: Riv7116_1564.
7,8-Dihydroneopterin 3'-triphosphate => 6-Pyruvoyltetrahydropterin. 7,8-Dihydroneopterin 3'-triphosphate <=> 6-Pyruvoyltetrahydropterin + Triphosphate (R04286, EC 4.2.3.12). Catalysed by 6-pyruvoyltetrahydropterin/6-carboxytetrahydropterin synthase: Riv7116_0915, Riv7116_5670.
(8S)-3',8-Cyclo-7,8-dihydroguanosine 5'-triphosphate => Precursor Z. (8S)-3',8-Cyclo-7,8-dihydroguanosine 5'-triphosphate + H2O <=> Precursor Z + Diphosphate (R11372, EC 4.6.1.17). Catalysed by cyclic pyranopterin monophosphate synthase: Riv7116_3647.
Precursor Z => Molybdopterin. Precursor Z + 2 Thiocarboxy-[sulfur-carrier protein] <=> Molybdopterin + 2 Sulfur-carrier protein (R09395, EC 2.8.1.12). Catalysed by molybdopterin synthase catalytic subunit: Riv7116_4556.
Adenylated molybdopterin => Molybdoenzyme molybdenum cofactor. Adenylated molybdopterin + Molybdate <=> Molybdoenzyme molybdenum cofactor + AMP + H2O (R09735, EC 2.10.1.1). Catalysed by molybdopterin molybdotransferase: Riv7116_6849.
7,8-Dihydroneopterin => 7,8-Dihydroxanthopterin. 7,8-Dihydroneopterin + Oxygen <=> 7,8-Dihydroxanthopterin + Formate + Glycolaldehyde (R11037, EC 1.13.11.81). Catalysed by 7,8-dihydroneopterin aldolase/epimerase/oxygenase: Riv7116_1435.
7,8-Dihydroneopterin <=> 7,8-Dihydromonapterin (R11073, EC 5.1.99.8). Catalysed by 7,8-dihydroneopterin aldolase/epimerase/oxygenase: Riv7116_1435.
Tetrahydrofolate <=> THF-L-glutamate. ATP + Tetrahydrofolate + L-Glutamate <=> ADP + Orthophosphate + THF-L-glutamate (R00942, EC 6.3.2.17). Catalysed by dihydrofolate synthase / folylpolyglutamate synthase: Riv7116_0687.
4a-Hydroxytetrahydrobiopterin => Dihydrobiopterin. 4a-Hydroxytetrahydrobiopterin <=> Dihydrobiopterin + H2O (R04734, EC 4.2.1.96). Catalysed by 4a-hydroxytetrahydrobiopterin dehydratase: Riv7116_6797.
Molybdoenzyme molybdenum cofactor => Cytidylyl molybdenum cofactor. Molybdoenzyme molybdenum cofactor + CTP <=> Cytidylyl molybdenum cofactor + Diphosphate (R11582, EC 2.7.7.76). Catalysed by molybdenum cofactor cytidylyltransferase: Riv7116_5583.
Chorismate => 4-Amino-4-deoxychorismate. Chorismate + L-Glutamine <=> 4-Amino-4-deoxychorismate + L-Glutamate (R01716, EC 2.6.1.85). Catalysed by para-aminobenzoate synthetase component I: Riv7116_5947.
THF-polyglutamate <=> THF-polyglutamate. ATP + THF-polyglutamate(n) + L-Glutamate <=> ADP + Orthophosphate + THF-polyglutamate(n+1) (R04241, EC 6.3.2.17). Catalysed by dihydrofolate synthase / folylpolyglutamate synthase: Riv7116_0687.

Other genes on the map:
Riv7116_0305: phosphodiesterase/alkaline phosphatase
[EC:3.1.3.1]
Riv7116_6339: phosphodiesterase/alkaline phosphatase
Riv7116_4858: molybdenum cofactor biosynthesis protein
Riv7116_2942: molybdenum cofactor biosynthesis protein
Riv7116_0544: molybdopterin-guanine dinucleotide biosynthesis protein

Name of this pathway: Folate biosynthesis - Rivularia sp. PCC 7116
KEGG pathway riv00790
Class: Metabolism > Metabolism of cofactors and vitamins

Modules complete in this genome:
PreQ1 biosynthesis, GTP => 7-Aminomethyl-7-deazaguanine (M00988)
